One subsystem of EMBL GEMs Mycobacterium rhodesiae NBB3, a genome-scale metabolic model of Mycobacterium rhodesiae NBB3: 3 reactions and 2 genes.
The model file names no subsystems; reactions are grouped by the subsystem or pathway that their identifiers have in BiGG, VMH, KEGG or MetaCyc, so a group may be only a fragment of its pathway.

- Acetyl-CoA + 23 H+ + 8 Malonyl-CoA + 16 Nicotinamide adenine dinucleotide phosphate - reduced → 8 CO2 + 9 Coenzyme A + 7 H2O + 16 Nicotinamide adenine dinucleotide phosphate + Octadecanoate (n-C18:0) in the cytosol. B-ketoacyl synthetase (octadecanoate) (EC 2.3.1.41), encoded by WP_014208950.1 and WP_014209103.1.
- Acetyl-CoA + 22 H+ + 8 Malonyl-CoA + 15 Nicotinamide adenine dinucleotide phosphate - reduced → 8 CO2 + 9 Coenzyme A + 7 H2O + 15 Nicotinamide adenine dinucleotide phosphate + Octadecenoate (n-C18:1) in the cytosol. B-ketoacyl synthetase (n-C18:1), encoded by WP_014208950.1 and WP_014209103.1.
- Acetyl-CoA + 19 H+ + 7 Malonyl-CoA + 13 Nicotinamide adenine dinucleotide phosphate - reduced → 7 CO2 + 8 Coenzyme A + 6 H2O + Hexadecenoate (n-C16:1) + 13 Nicotinamide adenine dinucleotide phosphate in the cytosol. B-ketoacyl synthetase (n-C16:1), encoded by WP_014208950.1 and WP_014209103.1.

Genes: WP_014208950.1, WP_014209103.1

Subsystem: Fatty acid synthesis